# Ribosome biogenesis in eukaryotes - Spiribacter roseus
KEGG pathway sros03008
Organism: Spiribacter roseus (Prokaryotes > Bacteria > other Gammaproteobacteria > Spiribacter)
Projected from a reference pathway through KEGG orthologs, so not all of it need apply to this organism.
Class: Genetic Information Processing > Translation

## Genes
* BBH56_05395: ribonuclease III [K03685; EC 3.1.26.3]
* BBH56_05120: oligoribonuclease [K13288; EC 3.1.-.-]
